# Glutathione metabolism - Microbacterium lushaniae
KEGG pathway mlz00480
Organism: Microbacterium lushaniae (Prokaryotes > Bacteria > Actinomycetota > Microbacterium)
Derived from the reference map by orthology, which does not show that the pathway is active here.
Class: Metabolism > Metabolism of other amino acids

Reactions
  L-Glutamate => gamma-L-Glutamyl-L-cysteine. ATP + L-Glutamate + L-Cysteine <=> ADP + Orthophosphate + gamma-L-Glutamyl-L-cysteine (R00894, EC 6.3.2.2). Catalysed by glutamate---cysteine ligase / carboxylate-amine ligase: F6J85_03820, F6J85_09995.
  5-Oxoproline => L-Glutamate. ATP + 5-Oxoproline + 2 H2O <=> ADP + Orthophosphate + L-Glutamate (R00251, EC 3.5.2.9). Catalysed by 5-oxoprolinase (ATP-hydrolysing) subunit A: pxpA (F6J85_02395).
  Glutathione => Glutathione disulfide. Hydrogen peroxide + 2 Glutathione <=> Glutathione disulfide + 2 H2O (R00274, EC 1.11.1.9). Catalysed by glutathione peroxidase: F6J85_09125.
  Glutathione => Cys-Gly + L-Glutamate. Glutathione + H2O <=> Cys-Gly + L-Glutamate (R00494, EC 3.4.19.13). Catalysed by gamma-glutamyltranspeptidase / glutathione hydrolase: F6J85_13830.
  Cys-Gly => Glycine + L-Cysteine. Cys-Gly + H2O <=> L-Cysteine + Glycine (R00899, EC 3.4.11.1, 3.4.11.2). Catalysed by leucyl aminopeptidase: F6J85_08810; aminopeptidase N: pepN (F6J85_09635).
  Glutathione + L-Amino acid => (5-L-Glutamyl)-L-amino acid + Cys-Gly. Glutathione + L-Amino acid <=> Cys-Gly + (5-L-Glutamyl)-L-amino acid (R01262, EC 2.3.2.2). Catalysed by gamma-glutamyltranspeptidase / glutathione hydrolase: F6J85_13830.
  R-S-Glutathione => R-S-Cysteinylglycine + L-Glutamate. R-S-Glutathione + H2O <=> R-S-Cysteinylglycine + L-Glutamate (R03916, EC 2.3.2.2). Catalysed by gamma-glutamyltranspeptidase / glutathione hydrolase: F6J85_13830.
  R-S-Cysteinylglycine => S-Substituted L-cysteine + Glycine. R-S-Cysteinylglycine + H2O <=> S-Substituted L-cysteine + Glycine (R04951, EC 3.4.11.1, 3.4.11.2). Catalysed by leucyl aminopeptidase: F6J85_08810; aminopeptidase N: pepN.
  NADP+ => NADPH. Isocitrate + NADP+ <=> 2-Oxoglutarate + CO2 + NADPH + H+ (R00267, EC 1.1.1.42). Catalysed by isocitrate dehydrogenase: F6J85_04025.
  NADP+ => NADPH. 6-Phospho-D-gluconate + NADP+ <=> D-Ribulose 5-phosphate + CO2 + NADPH + H+ (R01528, EC 1.1.1.44). Catalysed by 6-phosphogluconate dehydrogenase: gndA (F6J85_11570), gnd (F6J85_13260).
  NADP+ => NADPH. beta-D-Glucose 6-phosphate + NADP+ <=> D-Glucono-1,5-lactone 6-phosphate + NADPH + H+ (R02736, EC 1.1.1.363, 1.1.1.49). Catalysed by glucose-6-phosphate 1-dehydrogenase: F6J85_07435, F6J85_16910.
